Organism: Phyllostachys edulis
Source: MapMan bin assignment (PLAZA 5.0)

Genes assigned to this bin (2):
- PH02Gene19646
- PH02Gene27589

MapMan bin: Secondary metabolism > terpenoids > methylerythritol phosphate (MEP) pathway > 1-deoxy-D-xylulose 5-phosphate reductase (DXR)
Identifier: 9.1.2.3
Parent bin: Secondary metabolism > terpenoids > methylerythritol phosphate (MEP) pathway
